EMBL GEMs Rufibacter tibetensis 1351: Reactions with no subsystem
Organism: Rufibacter tibetensis 1351
17 reactions and 12 genes.

reaction | equation | compartment | EC | gene rule | PMID
CYSS2 | O-Acetyl-L-serine + Thiosulfate -> Acetate + S-Sulfo-L-cysteine | cytosol | 2.5.1.47 | WP_062545533.1 | -
SCYSSL_1: SCYSSL | 2 Reduced glutathione + S-Sulfo-L-cysteine <-> L-Cysteine + Oxidized glutathione + H+ + Sulfite | cytosol | - | - | -
SHSL1_1: O succinylhomoserine lyase  L cysteine | L-Cysteine + O-Succinyl-L-homoserine -> H+ + Succinate + L Cystathionine | cytosol | - | WP_062542351.1 | -
CYSTGL_1: Cystathionine g lyase | H2O + L Cystathionine -> 2-Oxobutanoate + L-Cysteine + Ammonium | cytosol | - | WP_062542686.1 | -
Growth: Biomass reaction | 0.000215957 10-Formyltetrahydrofolate + 0.497466 L-Alanine + 0.000215957 S-Adenosyl-L-methionine + 0.286451 L-Arginine + 0.233442 L-Asparagine + 0.233442 L-Aspartate + 52.4155 ATP + 0.00504062 Calcium + 0.00504062 Chloride + 0.000557809 CoA + 9.68419e-05 Co2+ + 0.129292 CTP + 0.000686609 Cu2+ + 0.0886878 L-Cysteine + 0.0253397 DATP + 0.0261638 DCTP + 0.0261638 DGTP + 0.0253397 DTTP + 0.000215957 FAD + 0.00650293 Fe2+ + 0.00756142 Fe3+ + 0.254849 L-Glutamine + 0.254849 L-Glutamate + 0.59329 Glycine + 0.208303 GTP + 47.0666 H2O + 0.0917461 L-Histidine + 0.281354 L-Isoleucine + 0.189029 Potassium + 0.436303 L-Leucine + 0.332324 L-Lysine + 0.148832 L-Methionine + 0.00840103 Magnesium + 0.000215957 5,10-Methylenetetrahydrofolate + 0.000669178 Mn2+ + 9.68419e-05 Menaquinol 8 + 0.00177318 NAD+ + 0.000432883 NADP+ + 0.179414 L-Phenylalanine + 0.214074 L-Proline + 0.000215957 Pyridoxal 5'-phosphate + 0.000215957 Riboflavin + 0.208977 L-Serine + 0.004201 Sulfate + 0.000215957 5,6,7,8-Tetrahydrofolate + 0.000215957 Thiamine diphosphate + 0.245675 L-Threonine + 0.0550478 L-Tryptophan + 0.133541 L-Tyrosine + 0.0968419 Undecaprenyl-diphospho-N-acetylmuramoyl-(N-acetylglucosamine)-L-ala-D-glu-meso-2,6-diaminopimeloyl-D-ala-D-ala + 0.139553 UTP + 0.409798 L-Valine + 0.000330231 Zinc -> 52.2462 ADP + 52.2462 H+ + 52.242 Phosphate + 0.749462 Diphosphate | cytosol | - | - | -
CYSTL_1: Cystathionine b lyase | H2O + L Cystathionine -> L-Homocysteine + Ammonium + Pyruvate | cytosol | - | WP_062542351.1 | -
CYSTAi: Cysteine transaminase irreversible | L-Glutamate + Mercaptopyruvate -> 2-Oxoglutarate + L-Cysteine | cytosol | 2.6.1.3 | - | -
ECOAH5_2: 3 hydroxyacyl CoA dehydratase  3 hydroxydodecanoyl CoA | (S)-3-Hydroxydodecanoyl-CoA <-> H2O + Trans Dodec 2 enoyl CoA | cytosol | - | - | -
FLDO: NAD(P)H-flavin oxidoreductase | Reduced FMN + NADP+ -> FMN + H+ + NADPH | cytosol | 1.5.1.39 | WP_062543305.1 | -
HACD1_2: 3 hydroxyacyl CoA dehydrogenase  acetoacetyl CoA | Acetoacetyl-CoA + H+ + NADH <-> NAD+ + S 3 Hydroxybutyryl CoA | cytosol | - | WP_062543728.1 or WP_062545265.1 | -
ECOAH1_2: 3 hydroxyacyl CoA dehydratase  3 hydroxybutanoyl CoA | S 3 Hydroxybutyryl CoA <-> Crotonoyl-CoA + H2O | cytosol | - | - | -
ICH: IMP cyclohydrolase | 5-Formamido-1-(5-phospho-D-ribosyl)imidazole-4-carboxamide -> H2O + IMP | cytosol | 3.5.4.10 | WP_062542778.1 | -
KAT2: 3-ketoacyl-CoA thiolase | 3-Oxohexanoyl-CoA + CoA -> Acetyl-CoA + Butanoyl-CoA | cytosol | 2.3.1.9 | WP_062546072.1 | -
NCTPPRT: Nicotinate phosphoribosyltransferase | Nicotinate D-ribonucleotide + Diphosphate <-> H+ + Nicotinate + 5-Phospho-alpha-D-ribose 1-diphosphate | cytosol | - | WP_062545136.1 | -
PGK_1: Phosphoglycerate kinase | 3-Phospho-D-glyceroyl phosphate + ADP <-> 3-Phospho-D-glycerate + ATP | cytosol | - | WP_062544726.1 | -
PGM_1: Phosphoglycerate mutase | 3-Phospho-D-glycerate <-> D-Glycerate 2-phosphate | cytosol | 5.4.2.12 | WP_062543507.1 | -
XYLI2i: Xylose isomerase | D-Fructose -> D-Glucose | cytosol | 5.3.1.5 | WP_062542031.1 | -